# Solyc10g047640.1 targets

Organism: Solanum lycopersicum
Source: PlantRegMap
Method: promoter motif matches that lie in conserved elements or pass the FunTFBS conservation filter

Targets with a functional binding site (FunTFBS) (129):
Solyc06g051010.1, Solyc04g082770.2, Solyc08g077750.2, Solyc05g045840.1, Solyc08g014430.2, Solyc11g040120.1, Solyc07g021560.1, Solyc10g083190.1, Solyc07g065860.2, Solyc06g050680.1, ABCF1, Solyc07g008860.2, Solyc07g020810.1, Solyc01g060380.1, Solyc07g045030.2, Solyc11g071980.1, Solyc05g056190.2, Solyc04g064720.2, Solyc04g081560.2, Solyc01g068580.2, Solyc01g017550.1, Solyc06g053260.1, Solyc09g008450.2, Solyc12g040430.1, Solyc12g094680.1,
Solyc02g094280.2, Solyc11g013100.1, krp4, Solyc07g017430.2, Solyc08g075330.1, Solyc09g008790.2, Solyc10g084810.1, Solyc04g024670.1, Solyc05g019980.1, Solyc03g120930.1, Solyc09g082240.2, Solyc11g071190.1, Solyc06g083320.1, Solyc03g082680.2, SFP6, Solyc10g050250.1, Solyc06g071130.2, Solyc01g086790.1, Solyc07g055590.1, Solyc03g115390.2, Solyc01g095220.2, Solyc02g087460.1, Solyc07g026700.1, Solyc00g113730.1, Solyc12g056620.1,
Solyc10g083260.1, Solyc03g053120.1, Solyc04g014710.2, Solyc12g096110.1, Solyc06g036650.1, Solyc06g063340.2, Solyc08g008640.2, Solyc05g009820.2, Solyc01g111680.2, Solyc06g083250.2, Solyc11g066560.1, Solyc12g010480.1, Solyc08g007560.1, Solyc11g008410.1, Solyc02g068420.2, Solyc01g011290.1, Solyc12g011280.1, Solyc11g008290.1, Solyc01g056360.2, Solyc08g067780.2, Solyc02g094250.2, Solyc11g044460.1, Solyc11g019920.1, Solyc01g005650.1, Solyc02g067310.2,
Solyc06g034400.1, Solyc04g078150.2, Solyc01g096860.1, Solyc09g065030.2, Solyc09g007750.2, ABCG34, Solyc03g082520.1, Solyc11g065570.1, Solyc10g079310.1, Solyc12g094550.1, Solyc07g009250.1, Solyc07g056310.2, Solyc08g036480.1, Solyc11g010610.1, Solyc05g047390.1, Solyc09g005280.2, Solyc01g017140.1, Solyc10g079440.1, Solyc02g065490.2, Solyc03g063740.1, Solyc02g065700.2, Solyc02g071510.2, Solyc12g099580.1, Solyc03g071760.1, Solyc02g070170.1,
Solyc05g041220.1, DREB2, Solyc05g050670.1, Solyc04g076750.1, Solyc11g008950.1, Solyc03g120490.2, Solyc07g042660.1, Solyc01g020410.1, Solyc08g042110.1, Solyc12g005900.1, Solyc03g062850.1, Solyc12g005400.1, Solyc07g065740.2, Solyc11g008420.1, Solyc08g077570.1, Solyc02g067270.1, Solyc05g008000.2, Solyc02g061740.1, Solyc04g064940.2, Solyc03g033950.2, Solyc10g005980.1, TCP21, Solyc09g082250.2, Solyc07g062980.2, Solyc01g058210.1,
Solyc07g009000.1, Solyc04g007940.2, Solyc04g056380.2, Solyc10g054080.1

Targets with a motif in a conserved element (669):
Solyc00g217560.1, Solyc01g108600.2, Solyc10g086650.1, Solyc09g092130.2, Solyc10g008540.2, Solyc02g078220.1, Solyc04g056530.1, Solyc04g009960.2, Solyc01g104870.2, Solyc02g072060.1, Solyc03g115510.1, Solyc10g054770.1, WRKY72, VAHOX1, Solyc05g024070.1, Solyc02g085490.1, Solyc12g044890.1, Solyc01g102980.2, Solyc04g080870.1, Solyc09g074260.1, Solyc01g097470.2, Solyc02g071760.2, Solyc05g056340.2, Solyc12g088650.1, Solyc12g096970.1,
Solyc10g084550.1, Solyc09g009970.2, Solyc12g056490.1, Solyc01g091720.2, Solyc11g006430.1, Solyc08g083400.2, Solyc12g097030.1, Solyc10g033560.1, HYD1, Solyc05g055800.2, Solyc10g079510.1, Solyc09g009700.2, Solyc04g054490.2, Solyc01g109320.2, AGO4B, Solyc09g091400.2, Solyc02g081570.2, Solyc01g047580.1, Solyc02g087010.2, UGT75C1, Solyc01g058410.1, Solyc05g011950.1, Solyc02g078420.1, Solyc11g065050.1, Solyc11g063520.1,
Solyc12g038740.1, Solyc09g059440.1, Solyc03g114240.2, TCP3, Solyc08g075660.1, Solyc08g075650.2, Solyc12g088330.1, Solyc02g084170.1, Solyc05g018750.2, Solyc00g096460.1, Solyc10g005280.1, Solyc10g019010.1, Solyc05g009150.2, Solyc11g017170.1, Solyc05g010130.1, TCP16, Solyc04g080350.2, Solyc03g120280.1, Solyc07g047940.2, Solyc09g098230.2, Solyc12g098400.1, Solyc05g045650.2, Solyc01g100960.2, Solyc05g047710.2, Solyc04g077810.1,
Solyc02g081650.2, Solyc05g032780.1, Solyc08g082690.2, Solyc12g008830.1, Solyc06g059850.1, Solyc02g080640.2, Solyc12g088870.1, Solyc03g116840.1, Solyc09g075520.1, Solyc12g019320.1, Solyc01g067340.1, Solyc06g084040.2, ABCG36, Solyc03g115440.1, Solyc02g089050.2, Solyc01g007830.1, Solyc12g019470.1, Solyc11g008440.1, Solyc05g008300.1, Solyc04g058160.1, Solyc09g064620.1, Solyc11g042930.1, MRLK1, Solyc03g114090.1, Solyc09g059710.1,
Solyc12g009940.1, Solyc01g058420.1, Solyc10g080440.1, Solyc11g013500.1, Solyc01g007650.2, Solyc01g068260.2, Solyc01g111870.1, Solyc01g058100.2, Solyc10g018710.1, Solyc04g055250.2, Solyc02g092200.2, Solyc12g005540.1, Solyc12g011410.1, Solyc12g017520.1, Solyc04g071320.2, Solyc03g115850.2, Solyc10g052820.1, Solyc03g116250.1, Solyc01g088600.2, Solyc11g068660.1, Solyc01g006890.2, Solyc07g026740.1, Solyc08g068880.1, Solyc10g012350.1, Solyc12g007130.1,
Solyc10g081790.1, Solyc02g079750.2, Solyc09g075280.1, Solyc07g007830.2, Solyc09g057820.1, Solyc10g007780.1, Solyc12g019060.1, Solyc05g005890.2, Solyc01g103380.2, Solyc07g064350.1, Solyc04g081300.2, Solyc03g112080.1, Solyc10g083660.1, Solyc06g069710.2, AMT1-1, Solyc03g046260.1, Solyc12g088790.1, Solyc08g061910.2, Solyc09g074950.2, Solyc04g079350.1, Solyc11g006680.1, Solyc11g013380.1, Solyc05g015470.1, Solyc07g066670.2, Solyc11g017420.1,
Solyc12g043090.1, Solyc06g068980.2, Solyc00g170210.2, Solyc11g005490.1, Solyc05g012840.1, Solyc01g111430.2, Solyc12g056270.1, Solyc12g011440.1, Solyc06g054240.2, Solyc08g074510.1, Solyc02g067110.1, Solyc01g110350.2, TRM16/32a, Solyc05g025650.2, Solyc11g066000.1, Solyc01g088060.2, Solyc03g059160.1, Solyc04g010090.2, Solyc08g015780.2, Solyc10g047770.1, Solyc10g077040.1, Solyc11g008810.1, Solyc01g068250.2, Solyc04g016510.2, Solyc10g048180.1,
Solyc02g088680.1, Solyc06g083740.1, Solyc04g071100.1, Solyc01g066560.2, Solyc04g073950.1, Solyc12g098370.1, Solyc12g015830.1, Solyc08g065760.2, Solyc03g093630.1, Solyc05g014030.2, Solyc02g088530.1, Pti1, Solyc11g005410.1, Solyc08g078810.1, Solyc11g071750.1, Solyc06g069520.2, Solyc08g078550.1, Solyc11g005050.1, Solyc07g064520.2, Solyc10g086120.1, Solyc05g056430.1, Solyc01g100140.2, Solyc07g062600.2, Solyc02g078430.2, Solyc11g006200.1,
Solyc02g062280.2, Solyc11g071950.1, Solyc10g045480.1, Solyc02g090150.1, Solyc03g096680.1, Solyc05g014260.2, Solyc12g098770.1, Solyc06g068170.1, Solyc12g056470.1, Solyc08g078110.1, Solyc11g042640.1, Solyc00g091170.2, Solyc06g084100.2, Solyc02g077060.1, Solyc09g015860.1, Solyc01g095890.2, Solyc08g082010.2, Solyc02g078550.2, Solyc04g039670.2, Solyc00g198360.1, Solyc08g005480.2, Solyc09g057790.2, Solyc00g230070.1, Solyc03g123720.2, Solyc05g008610.2,
Solyc01g006820.2, Solyc12g038700.1, Solyc07g053420.2, Solyc02g086290.1, ERF-B5, Solyc08g022000.1, Solyc01g005660.1, Solyc05g026570.2, Solyc04g078680.2, Solyc01g060180.2, Solyc07g056510.2, Solyc01g108360.2, Solyc10g049900.1, Solyc09g056290.1, Solyc01g020340.1, Solyc09g082900.2, Solyc03g078020.2, Solyc00g007450.1, Solyc00g230080.1, Solyc06g066740.1, Solyc02g083240.2, Solyc01g094050.1, Solyc07g053750.1, Solyc03g083890.1, Solyc11g068950.1,
Solyc05g014920.1, Solyc11g065840.1, Solyc08g077690.2, Solyc12g044640.1, Solyc01g068200.2, Solyc11g030380.1, Solyc05g055130.1, Solyc08g075920.2, Solyc10g080050.1, Solyc10g085370.1, Solyc02g085710.2, Solyc05g013600.1, Solyc06g005020.1, Solyc12g087790.1, Solyc01g100160.2, Solyc01g095130.2, Solyc01g007160.2, Solyc01g008800.1, Solyc06g066000.1, Solyc02g032260.1, Solyc10g038060.1, Solyc11g013530.1, Solyc12g010890.1, Solyc01g103640.2, Solyc11g073210.1,
Solyc01g091400.2, Solyc10g006690.2, Solyc08g078610.2, Solyc11g020750.1, Solyc08g067040.2, Solyc11g069520.1, Solyc05g012520.2, Solyc04g080070.1, Solyc06g075170.1, Solyc02g021430.1, Solyc09g098210.1, Solyc12g014120.1, Solyc03g111420.1, Solyc04g010040.2, Solyc09g007700.2, Solyc04g039770.1, Solyc04g049930.2, Solyc12g006760.1, Solyc11g039650.1, Solyc12g005430.1, SIZ1, Solyc08g065770.1, Solyc11g071540.1, Solyc09g059090.1, Solyc10g011700.2,
Solyc11g030900.1, Solyc08g082750.2, Solyc11g008360.1, Solyc04g051020.1, Solyc04g015480.2, Solyc07g006540.2, Solyc04g015270.2, Solyc10g054820.1, Solyc09g089760.1, Solyc05g007050.2, Solyc11g071820.1, Solyc12g008750.1, Solyc01g067440.2, Solyc11g012920.1, GSA-AT, Solyc10g047740.1, Solyc02g086510.2, Solyc10g081960.1, Solyc10g086070.1, Solyc12g055970.1, Solyc05g053230.2, Solyc08g066930.1, Solyc08g079010.1, Solyc05g055150.1, Solyc01g088620.2,
Solyc02g071230.1, Solyc11g068720.1, Solyc11g065750.1, Solyc12g099280.1, Solyc09g074170.1, Solyc02g036300.2, Solyc02g065290.1, Solyc09g065390.1, Solyc02g079780.1, Solyc00g112600.1, Solyc08g078260.1, Solyc03g051670.1, Solyc09g010720.2, Solyc03g093340.2, Solyc03g044000.1, Solyc03g118770.2, Solyc04g082380.2, Solyc10g007540.1, Solyc07g049400.1, Solyc12g006320.1, Solyc08g062940.2, Solyc04g016480.2, Solyc05g008870.2, Solyc05g044620.1, Solyc09g065670.2,
Solyc06g075450.1, Solyc12g098810.1, Solyc01g017500.1, Solyc05g056110.2, Solyc12g088200.1, Solyc04g019320.1, Solyc10g085900.1, Solyc06g008750.1, Solyc05g005000.2, Solyc04g073980.2, Solyc08g029410.1, Solyc12g015910.1, Solyc04g081840.2, Solyc12g088960.1, EIL4, Solyc08g080510.2, Solyc03g123730.2, Solyc05g013200.1, Solyc11g006090.1, Solyc07g063330.2, Solyc06g050350.2, Solyc08g016680.1, Solyc11g040300.1, Solyc11g065380.1, Solyc10g012300.1,
Solyc03g098280.2, Solyc02g080390.2, ARF1, Solyc10g085620.1, Solyc12g063010.1, Solyc04g079360.1, Solyc08g082470.1, Solyc07g007360.1, Solyc01g058060.1, Solyc09g005260.2, Solyc07g064960.1, Solyc09g011700.1, Solyc01g097790.2, TRM13/14/15/33a, Solyc07g065910.1, Solyc04g049940.2, Solyc12g007240.1, Solyc02g065470.1, Solyc03g097050.2, GS2, Solyc12g015820.1, Solyc08g065970.2, Solyc03g118880.2, Solyc04g082690.1, Solyc12g005530.1,
Solyc12g014030.1, Solyc12g009200.1, Solyc09g014780.2, Solyc06g075490.1, Solyc10g085320.1, Solyc10g036720.1, Solyc07g063470.1, Solyc06g010120.1, Solyc09g090270.2, Solyc04g054720.2, Solyc07g042080.2, Solyc08g067970.2, Solyc11g043000.1, Solyc06g036720.2, Solyc06g083600.1, Solyc11g064900.1, Solyc04g049000.1, Solyc02g081860.1, Solyc10g086430.1, Solyc05g007870.1, Solyc10g085920.1, Solyc11g064800.1, Solyc10g081780.1, Solyc07g061810.1, Solyc04g050190.2,
Solyc01g091910.2, Solyc10g048130.1, Solyc08g005470.2, Solyc01g105220.2, PURA, Solyc02g036470.2, Solyc01g100150.2, Solyc12g035250.1, Solyc02g084670.2, Solyc08g061990.1, DCL, Solyc10g080540.1, Solyc02g084950.2, Solyc11g009080.1, Solyc01g009440.1, Solyc06g062520.1, Solyc06g073680.2, Solyc07g005140.2, Solyc09g098060.2, Solyc03g121890.1, Solyc06g011510.1, Solyc05g006560.1, Solyc10g083340.1, Solyc09g074450.1, Solyc11g006920.1,
ERF-B4, Solyc05g024090.1, Solyc03g124000.1, Solyc12g098790.1, Solyc07g048070.2, Solyc05g032740.1, Solyc09g065320.1, Solyc06g082150.2, Solyc02g062370.2, Solyc01g080310.2, Solyc08g005460.2, Solyc01g007700.2, Solyc08g007660.2, Ls, Solyc11g030390.1, Solyc01g007720.2, Solyc09g059460.2, Solyc01g095420.2, Solyc04g080230.2, Solyc05g050730.1, Solyc07g005300.1, Solyc05g051620.2, Solyc04g076990.2, Solyc11g006210.1, Solyc01g005860.2,
Solyc11g045690.1, Solyc06g083430.1, Solyc04g077610.2, Solyc05g054820.1, Solyc04g076950.2, Solyc02g063340.1, Solyc01g105040.2, Solyc01g073950.2, Solyc05g032820.1, Solyc12g015850.1, Solyc12g096400.1, Solyc06g084290.2, Solyc08g015630.2, Solyc10g017590.2, Solyc12g019620.1, Solyc01g068320.1, Solyc01g088050.2, Solyc05g044610.1, Solyc03g013490.1, Solyc12g042540.1, Solyc08g065350.2, Solyc08g077480.2, Solyc03g122030.1, Solyc06g009620.1, Solyc02g091220.1,
Solyc09g018070.1, Solyc07g066070.2, Solyc06g054560.2, Solyc05g055530.2, Solyc06g066280.2, Solyc09g090470.2, Solyc07g006800.1, Solyc09g075560.1, Solyc06g065810.1, Solyc12g056460.1, Solyc11g073310.1, Solyc02g078950.2, Solyc11g008670.1, Solyc01g106230.2, Solyc04g045420.1, Solyc06g005110.2, Solyc11g006040.1, Solyc02g091210.1, Solyc10g086590.1, Solyc04g014970.1, Solyc03g124050.2, Solyc00g075440.1, Solyc01g096620.2, Solyc12g035360.1, Solyc11g044260.1,
Solyc02g091740.2, Solyc11g017310.1, Solyc02g079010.2, Solyc02g081010.1, Solyc09g091230.2, Solyc12g007180.1, Solyc12g063050.1, Solyc11g066870.1, Solyc05g014200.2, Solyc01g086930.2, Solyc01g067760.1, Solyc11g069350.1, Solyc04g005280.2, Solyc01g106570.2, Solyc04g074650.2, Solyc06g005060.2, Solyc09g075730.2, Solyc10g079190.1, Solyc02g020910.2, Solyc12g096640.1, Solyc09g011660.2, Solyc01g107490.1, Solyc11g044650.1, Solyc02g078620.1, Solyc11g040080.1,
Solyc03g110880.2, GRAS4, Solyc04g058200.2, Solyc12g098760.1, Solyc11g065010.1, Solyc02g083750.1, Solyc02g067610.1, Solyc11g069320.1, Solyc12g014160.1, Solyc09g005070.1, Solyc10g080180.1, Solyc11g006060.1, Solyc11g072810.1, Solyc07g026730.1, Solyc07g008900.2, Solyc10g083230.1, Solyc04g081100.2, Solyc03g005360.1, Solyc08g022080.2, Solyc12g010330.1, Solyc06g053580.2, Solyc06g071950.1, Solyc05g011810.2, Solyc00g014850.1, Solyc00g027660.1,
Solyc11g006410.1, Solyc12g005590.1, Solyc02g067620.1, Solyc03g025120.1, Solyc06g062590.2, Solyc11g044630.1, Solyc12g006300.1, Solyc12g042580.1, Solyc11g007700.1, Solyc09g011850.2, Solyc06g005280.1, Solyc01g106880.2, Solyc08g081990.2, Solyc03g118180.2, Solyc03g117790.1, Solyc11g007810.1, Solyc10g008780.1, Solyc12g009600.1, Solyc12g044670.1, Solyc12g006660.1, Solyc11g005080.1, Solyc05g014410.1, Solyc09g031850.1, Solyc08g005020.2, Solyc09g007340.2,
Solyc11g045680.1, Solyc01g007870.2, Solyc05g011960.2, Solyc11g013760.1, Solyc10g086000.1, Solyc05g014240.2, Solyc03g082530.1, Solyc01g065800.1, Solyc06g074110.2, Solyc01g056810.2, Solyc05g008750.2, Solyc04g080860.1, Solyc02g068800.1, Solyc08g060940.1, Solyc12g094590.1, Solyc11g056250.1, Solyc12g062520.1, Solyc09g065650.2, Solyc02g067600.1, Solyc02g065800.1, Solyc03g095870.1, Solyc08g082610.2, Solyc11g010360.1, Solyc02g067820.2, Solyc10g018750.1,
Solyc04g055050.1, Solyc10g007520.1, Solyc05g024030.1, GRX22, Solyc10g012290.1, TBG1, Solyc04g082410.2, Solyc08g079670.2, Solyc03g111330.2, Solyc10g080630.1, Solyc00g066370.1, Solyc02g086280.2, Solyc07g056080.1, Solyc06g073200.2, Solyc03g117220.1, Solyc07g063830.2, Solyc12g006770.1, Solyc12g070090.1, Solyc09g091420.2, Solyc11g072470.1, Solyc08g044390.1, Solyc12g055820.1, Solyc07g017320.1, Solyc03g083570.2, Solyc04g050090.1,
Solyc08g007360.2, Solyc06g008950.1, Solyc01g014770.1, Solyc01g066260.2, S, Solyc12g013700.1, Solyc10g084180.1, Solyc05g051060.2, Solyc07g043000.2, Solyc05g011940.2, Solyc09g015460.1, Solyc06g065060.1, Solyc06g034100.2, Solyc06g084110.1, Solyc05g014910.1, Solyc01g090650.1, LAT61, Solyc11g013240.1, Solyc05g054790.1
